Glycogen biosynthesis in Kwoniella heveanensis BCC8398

Class: Glycan biosynthesis. Proteins placed by automatic annotation (unreviewed entries).

Member: glycogen(starch) synthase (EC 2.4.1.11). Genes: I316_00493 (A0A1B9H266)
  [(1->4)-alpha-D-glucosyl](n) + UDP-alpha-D-glucose = [(1->4)-alpha-D-glucosyl](n+1) + UDP + H(+) [RHEA:18549]
Other members. Genes: I316_05326 (A0A1B9GPR8)
